Carbohydrate metabolism > starch metabolism > degradation
Cyanidioschyzon merolae, MapMan bin assignment (Mercator4 X4, Ensembl Plants 39)

Identifier: 3.2.2
Parent bin: Carbohydrate metabolism > starch metabolism
Child terms with annotated genes: Carbohydrate metabolism > starch metabolism > degradation > phosphorylation (1); Carbohydrate metabolism > starch metabolism > degradation > hydrolysis and phosphorolysis (4); Carbohydrate metabolism > starch metabolism > degradation > maltose metabolism (3)

Carbohydrate metabolism > starch metabolism > degradation > phosphorylation (1):
- CYME_CMT547C (starch associated protein R1)

Carbohydrate metabolism > starch metabolism > degradation > hydrolysis and phosphorolysis (4):
- CYME_CMJ087C (probable beta-amylase)
- CYME_CMD184C (glycogen phosphorylase)
- CYME_CMI294C (isoamylase)
- CYME_CMS197C (isoamylase)

Carbohydrate metabolism > starch metabolism > degradation > maltose metabolism (3):
CYME_CMD184C, CYME_CMP352C, CYME_CMT204C
